Glutathione biosynthesis in Allopontixanthobacter confluentis

Class: Sulfur metabolism. Proteins placed by automatic annotation (unreviewed entries).

Sub-pathway: glutathione from L-cysteine and L-glutamate
Step 2 of 2: glutathione synthase (EC 6.3.2.3). Genes: gshB (GRI44_04845, A0A6L7GFN0)
  gamma-L-glutamyl-L-cysteine + glycine + ATP = glutathione + ADP + phosphate + H(+) [RHEA:13557]
